Organism: Chlamydomonas reinhardtii
Source: MapMan bin assignment (PLAZA 5.0)

Genes assigned to this bin (1):
- CHLRE_11g478128v5 (uncharacterized protein)

MapMan bin: Protein biosynthesis > translation initiation > Pre-Initiation Complex (PIC) module > eIF2 Met-tRNA binding factor activity > eIF2-alpha kinase regulator (GCN20)
Identifier: 17.4.1.2.7
Parent bin: Protein biosynthesis > translation initiation > Pre-Initiation Complex (PIC) module > eIF2 Met-tRNA binding factor activity
